L-valine biosynthesis in Neotamlana nanhaiensis

Class: Amino-acid biosynthesis. Proteins placed by automatic annotation (unreviewed entries).

Sub-pathway: L-valine from pyruvate
Step 1 of 4: acetolactate synthase (EC 2.2.1.6). Genes: PK35_09870 (A0A0D7W0E4), PK35_09865 (A0A0D7W1C6)
  2 pyruvate + H(+) = (2S)-2-acetolactate + CO2 [RHEA:25249]
Step 2 of 4: ketol-acid reductoisomerase (NADP(+)) (EC 1.1.1.86); ketol-acid reductoisomerase [NAD(P)(+)] (EC 1.1.1.383). Genes: ilvC (PK35_09875, A0A0D7W044)
  (2R)-2,3-dihydroxy-3-methylbutanoate + NADP(+) = (2S)-2-acetolactate + NADPH + H(+) [RHEA:22068]
  (2R,3R)-2,3-dihydroxy-3-methylpentanoate + NADP(+) = (S)-2-ethyl-2-hydroxy-3-oxobutanoate + NADPH + H(+) [RHEA:13493]
Step 3 of 4: dihydroxy-acid dehydratase (EC 4.2.1.9). Genes: ilvD (PK35_09860, A0A0D7W3S0)
  (2R)-2,3-dihydroxy-3-methylbutanoate = 3-methyl-2-oxobutanoate + H2O [RHEA:24809]
  (2R,3R)-2,3-dihydroxy-3-methylpentanoate = (S)-3-methyl-2-oxopentanoate + H2O [RHEA:27694]
Step 4 of 4: branched-chain-amino-acid transaminase (EC 2.6.1.42). Genes: PK35_00875 (A0A0D7W5T9)
  L-isoleucine + 2-oxoglutarate = (S)-3-methyl-2-oxopentanoate + L-glutamate [RHEA:24801]
  L-valine + 2-oxoglutarate = 3-methyl-2-oxobutanoate + L-glutamate [RHEA:24813]
  L-leucine + 2-oxoglutarate = 4-methyl-2-oxopentanoate + L-glutamate [RHEA:18321]
